L-leucine biosynthesis in Diaphorobacter aerolatus

Class: Amino-acid biosynthesis. Proteins placed by automatic annotation (unreviewed entries).

Sub-pathway: L-leucine from 3-methyl-2-oxobutanoate
Step 1 of 4: 2-isopropylmalate synthase (EC 2.3.3.13). Genes: leuA (H9K75_02620, A0A7H0GL99), leuA (H9K75_12815, A0A7H0GQG2)
  3-methyl-2-oxobutanoate + acetyl-CoA + H2O = (2S)-2-isopropylmalate + CoA + H(+) [RHEA:21524]
Step 2 of 4: 3-isopropylmalate dehydratase (EC 4.2.1.33). Genes: leuD (H9K75_02105, A0A7H0GL25), leuC (H9K75_07135, A0A7H0GN34), leuD (H9K75_07145, A0A7H0GN36)
  (2R,3S)-3-isopropylmalate = (2S)-2-isopropylmalate [RHEA:32287]
Step 4 of 4: branched-chain-amino-acid transaminase (EC 2.6.1.42). Genes: ilvE (H9K75_12135, A0A7H0GFU6)
  L-isoleucine + 2-oxoglutarate = (S)-3-methyl-2-oxopentanoate + L-glutamate [RHEA:24801]
  L-valine + 2-oxoglutarate = 3-methyl-2-oxobutanoate + L-glutamate [RHEA:24813]
  L-leucine + 2-oxoglutarate = 4-methyl-2-oxopentanoate + L-glutamate [RHEA:18321]
